Pathway: Glycine, serine and threonine metabolism - Aquihabitans sp. G128
KEGG pathway aqz00260
Organism: Aquihabitans sp. G128 (Prokaryotes > Bacteria > Actinomycetota > Aquihabitans)
The steps and any description are KEGG's general ones. This genome's genes are matched to them by orthology.
Class: Metabolism > Amino acid metabolism

[Threonine biosynthesis, aspartate => homoserine => threonine (module M00018, complete in this genome)]
(1) L-Aspartate => 4-Phospho-L-aspartate. ATP + L-Aspartate <=> ADP + 4-Phospho-L-aspartate (R00480, EC 2.7.2.4). Catalysed by aspartate kinase: KSP35_16965.
(2) 4-Phospho-L-aspartate => L-Aspartate 4-semialdehyde. L-Aspartate 4-semialdehyde + Orthophosphate + NADP+ <=> 4-Phospho-L-aspartate + NADPH + H+ (R02291, EC 1.2.1.11). Catalysed by aspartate-semialdehyde dehydrogenase: KSP35_16975.
(3) L-Aspartate 4-semialdehyde <=> L-Homoserine. L-Homoserine + NAD+ <=> L-Aspartate 4-semialdehyde + NADH + H+ (R01773, EC 1.1.1.3). Catalysed by homoserine dehydrogenase: KSP35_10610. Alternatively: L-Homoserine + NADP+ <=> L-Aspartate 4-semialdehyde + NADPH + H+ (R01775, EC 1.1.1.3). Catalysed by homoserine dehydrogenase: KSP35_10610.
(4) L-Homoserine => O-Phospho-L-homoserine. ATP + L-Homoserine <=> ADP + O-Phospho-L-homoserine (R01771, EC 2.7.1.39). Catalysed by phosphoserine / homoserine phosphotransferase: thrH (KSP35_10560).
(5) O-Phospho-L-homoserine => L-Threonine. O-Phospho-L-homoserine + H2O <=> L-Threonine + Orthophosphate (R01466, EC 4.2.3.1). Catalysed by threonine synthase: thrC (KSP35_10605).

[Serine biosynthesis, glycerate-3P => serine (module M00020, complete in this genome)]
(1) 3-Phospho-D-glycerate <=> 3-Phosphonooxypyruvate. 3-Phospho-D-glycerate + NAD+ <=> 3-Phosphonooxypyruvate + NADH + H+ (R01513, EC 1.1.1.95). Catalysed by D-3-phosphoglycerate dehydrogenase / 2-oxoglutarate reductase: serA (KSP35_10040).
(2) 3-Phosphonooxypyruvate <=> O-Phospho-L-serine. O-Phospho-L-serine + 2-Oxoglutarate <=> 3-Phosphonooxypyruvate + L-Glutamate (R04173, EC 2.6.1.52). Catalysed by phosphoserine aminotransferase: serC (KSP35_10055).
(3) O-Phospho-L-serine => L-Serine. O-Phospho-L-serine + H2O <=> L-Serine + Orthophosphate (R00582, EC 3.1.3.3). Catalysed by phosphoserine / homoserine phosphotransferase: thrH.

[Glycine cleavage system (module M00621, complete in this genome)]
(1) Glycine + Lipoylprotein <=> [Protein]-S8-aminomethyldihydrolipoyllysine + CO2 (R03425, EC 1.4.4.2). Catalysed by glycine cleavage system P protein (glycine dehydrogenase): gcvP (KSP35_03940).
(2) [Protein]-S8-aminomethyldihydrolipoyllysine + Tetrahydrofolate <=> Dihydrolipoylprotein + 5,10-Methylenetetrahydrofolate + Ammonia (R04125, EC 2.1.2.10). Catalysed by glycine cleavage system T protein (aminomethyltransferase): gcvT (KSP35_03950).
(3) Dihydrolipoylprotein => Lipoylprotein. Dihydrolipoylprotein + NAD+ <=> Lipoylprotein + NADH + H+ (R03815, EC 1.8.1.4). Catalysed by dihydrolipoyl dehydrogenase: lpdA (KSP35_00305).
(4) From the substrate of step 2: Glycine + Tetrahydrofolate => Ammonia + 5,10-Methylenetetrahydrofolate. Glycine + Tetrahydrofolate + NAD+ <=> 5,10-Methylenetetrahydrofolate + Ammonia + CO2 + NADH + H+ (R01221, EC 1.4.1.27). Catalysed by glycine cleavage system P protein (glycine dehydrogenase): gcvP; dihydrolipoyl dehydrogenase: lpdA; glycine cleavage system T protein (aminomethyltransferase): gcvT; glycine cleavage system H protein: gcvH (KSP35_03990).

[Further reactions]
* Glycine <=> L-Serine. 5,10-Methylenetetrahydrofolate + Glycine + H2O <=> Tetrahydrofolate + L-Serine (R00945, EC 2.1.2.1). Catalysed by glycine hydroxymethyltransferase: KSP35_10505.
* L-Serine => Pyruvate. L-Serine <=> Pyruvate + Ammonia (R00220, EC 4.3.1.19). Catalysed by threonine dehydratase: ilvA (KSP35_12495), ilvA (KSP35_18705).
* L-Serine + L-Homocysteine => L-Cystathionine. L-Serine + L-Homocysteine <=> L-Cystathionine + H2O (R01290, EC 4.2.1.22). Catalysed by cystathionine beta-synthase: KSP35_11125.
* L-Threonine <=> Glycine. L-Threonine <=> Glycine + Acetaldehyde (R00751, EC 4.1.2.48). Catalysed by threonine aldolase: KSP35_02720.
* Aminoacetone => Methylglyoxal. Aminoacetone + H2O + Oxygen <=> Methylglyoxal + Ammonia + Hydrogen peroxide (R02529, EC 1.4.3.4). Catalysed by monoamine oxidase: KSP35_19105.
* Glycine <=> L-Allothreonine. L-Allothreonine <=> Glycine + Acetaldehyde (R06171, EC 4.1.2.48). Catalysed by threonine aldolase: KSP35_02720.
* L-Threonine => 2-Oxobutanoate. L-Threonine <=> 2-Oxobutanoate + Ammonia (R00996, EC 4.3.1.19). Catalysed by threonine dehydratase: ilvA.
* L-Serine => L-Cysteine. L-Serine + Hydrogen sulfide <=> L-Cysteine + H2O (R00891, EC 4.2.1.22). Catalysed by cystathionine beta-synthase: KSP35_11125.
* L-Serine => Phosphatidylserine. CDP-diacylglycerol + L-Serine <=> CMP + Phosphatidylserine (R01800, EC 2.7.8.8). Catalysed by CDP-diacylglycerol---serine O-phosphatidyltransferase: KSP35_09950.
* L-Serine => L-Tryptophan. L-Serine + Indoleglycerol phosphate <=> L-Tryptophan + D-Glyceraldehyde 3-phosphate + H2O (R02722, EC 4.2.1.20). Catalysed by tryptophan synthase alpha chain: trpA (KSP35_07025); tryptophan synthase beta chain: trpB (KSP35_07030).
* D-Glycerate => 2-Phospho-D-glycerate. D-Glycerate + ATP <=> 2-Phospho-D-glycerate + ADP (R08572, EC 2.7.1.165). Catalysed by glycerate 2-kinase: KSP35_12150.
* 2-Phospho-D-glycerate <=> 3-Phospho-D-glycerate (R01518, EC 5.4.2.11). Catalysed by 2,3-bisphosphoglycerate-dependent phosphoglycerate mutase: gpmA (KSP35_16290); 2,3-bisphosphoglycerate-dependent phosphoglycerate mutase: KSP35_04515, KSP35_19115.

[Modules complete in this genome]
* Serine biosynthesis, glycerate-3P => serine (M00020)
* Threonine biosynthesis, aspartate => homoserine => threonine (M00018)
* Glycine cleavage system (M00621)
